superpathway of adenosine nucleotides de novo biosynthesis I

Organism: Brassica oleracea var. oleracea
Source: Boleracea_oleraceaCyc enzyme list, placed on PMN pathways by enzyme name (computationally predicted pathway/genome database)

Reactions in order:
[adenosine ribonucleotides de novo biosynthesis]
1. L-aspartate + IMP + GTP => adenylosuccinate + phosphate + GDP + 2 H+ (EC 6.3.4.4; ADENYLOSUCCINATE-SYNTHASE-RXN)
   enzyme: adenylosuccinate synthetase, encoded by Bo8g092020, Bo4g111030, Bo6g073030
2. adenylosuccinate => AMP + fumarate (EC 4.3.2.2; AMPSYN-RXN)
   enzyme: adenylosuccinate lyase, encoded by Bo3g157010, Bo2g127550, Bo1g019590, Bo7g106000, Bo02298s010, Bo2g012040
3. ATP + AMP <=> 2 ADP (EC 2.7.4.3; ADENYL-KIN-RXN)
   enzyme: adenylate kinase, encoded by Bo3g103460, Bo4g026640, Bo9g017620, Bo8g030680, Bo4g186780, Bo3g017430, Bo9g142490, Bo6g112440, Bo7g088890, Bo9g009130, Bo3g031640
[adenosine deoxyribonucleotides de novo biosynthesis I]
4. ADP + a reduced thioredoxin => dADP + an oxidized thioredoxin + H2O (EC 1.17.4.1; ADPREDUCT-RXN)
5. ATP + dADP => ADP + dATP (EC 2.7.4.6; DADPKIN-RXN)
   no enzyme is linked to this step in the database

Genes (20): Bo8g092020, Bo4g111030, Bo6g073030, Bo3g157010, Bo2g127550, Bo1g019590, Bo7g106000, Bo02298s010, Bo2g012040, Bo3g103460, Bo4g026640, Bo9g017620, Bo8g030680, Bo4g186780, Bo3g017430, Bo9g142490, Bo6g112440, Bo7g088890, Bo9g009130, Bo3g031640

Identifier: PWY-7229
Pathway class: Purine Nucleotide De Novo Biosynthesis
Sub-pathways: adenosine ribonucleotides de novo biosynthesis
Linked pathways: L-aspartate -> L-aspartate biosynthesis; IMP -> Inosine-5'-phosphate Biosynthesis
Evidence in the reference record: computational

Summary (from the reference record of this pathway):
The first purine nucleotide that is synthesized de novo is IMP (IMP). IMP is converted to adenylo-succinate by the enzyme adenylosuccinate synthetase, and the latter is converted to the first adenosine nucleotide, AMP (AMP), by the action of adenylosuccinate lyase. AMP is phosphorylated to ADP and subsequently to ATP. While the first phosphorylation is catalyzed by the dedicated enzyme adenylate kinase, reactions that convert ADP to ATP are numerous and found in multiple pathways, including fueling pathways such as anaerobic respiration, TCA-aerobic respiration, fermentation, and glycolysis. However, a major source for this conversion is the ATP synthase complex, which is membrane bound and utilizes the proton gradient across membranes to phosphorylate ADP. This is the reaction depicted in this pathway. ADP can also be converted to the deoxy form dADP (dADP) by the enzyme nucleoside diphosphate reductase. Once formed, dADP can be phosphorylated into the DNA building block dATP by the broad substrate range enzyme nucleoside diphosphate kinase. In bacterial systems genetic studies indicate that the majority of de novo purine biosynthetic genes are unlinked but may act as a single unit of regulation controlled by the `purR' repressor protein [PMID 2404765].
